Glutathione metabolism in Psychrobacter glaciei
Subsystem of Psychrobacter_glaciei_S33_bc28_testmultiplegenomes (TheMEMOLab/SalmonMicrobialGenomeAtlas_SMGA), a genome-scale metabolic model of Psychrobacter glaciei. It holds 6 reactions and 8 genes.
The model file names no subsystems; reactions are grouped by the subsystem or pathway that their identifiers have in BiGG, VMH, KEGG or MetaCyc, so a group may be only a fragment of its pathway.

reaction | equation | compartment | EC | gene rule | PMID
glutathione NADP plus oxidoreductase | NADP+ + 2 Reduced glutathione <=> H+ + NADPH + Oxidized glutathione | cytosol | 1.6.4.2, 1.8.1.7 | Psychrobacter_glaciei_S33_bc28__testmultiplegenomes.RAST.CDS.1171 | -
glutathione hydrogen peroxide oxidoreductase | Hydrogen peroxide + 2 Reduced glutathione => 2 H2O + Oxidized glutathione | cytosol | 1.11.1.9 | Psychrobacter_glaciei_S33_bc28__testmultiplegenomes.RAST.CDS.2694 | -
glutathione gamma glutamylaminopeptidase | H2O + Reduced glutathione <=> L-Glutamate + Cys Gly | cytosol | 2.3.2.2, 3.4.19.13 | Psychrobacter_glaciei_S33_bc28__testmultiplegenomes.RAST.CDS.163 | -
L cysteinylglycine dipeptidase | H2O + Cys Gly <=> Glycine + L-Cysteine | cytosol | 3.4.11.1, 3.4.11.2, 3.4.11.23 | Psychrobacter_glaciei_S33_bc28__testmultiplegenomes.RAST.CDS.2291 or Psychrobacter_glaciei_S33_bc28__testmultiplegenomes.RAST.CDS.39 or Psychrobacter_glaciei_S33_bc28__testmultiplegenomes.RAST.CDS.1809 | -
L glutamate L cysteine gamma ligase ADP forming | ATP + L-Glutamate + L-Cysteine => H+ + ADP + Phosphate + Gamma-L-Glutamyl-L-cysteine | cytosol | 6.3.2.2 | Psychrobacter_glaciei_S33_bc28__testmultiplegenomes.RAST.CDS.1798 | -
gamma L glutamyl L cysteine glycine ligase ADP forming | ATP + Glycine + Gamma-L-Glutamyl-L-cysteine => H+ + ADP + Phosphate + Reduced glutathione | cytosol | 6.3.2.3 | Psychrobacter_glaciei_S33_bc28__testmultiplegenomes.RAST.CDS.1240 | -

Genes: Psychrobacter_glaciei_S33_bc28__testmultiplegenomes.RAST.CDS.1171, Psychrobacter_glaciei_S33_bc28__testmultiplegenomes.RAST.CDS.2694, Psychrobacter_glaciei_S33_bc28__testmultiplegenomes.RAST.CDS.163, Psychrobacter_glaciei_S33_bc28__testmultiplegenomes.RAST.CDS.1240, Psychrobacter_glaciei_S33_bc28__testmultiplegenomes.RAST.CDS.1798, Psychrobacter_glaciei_S33_bc28__testmultiplegenomes.RAST.CDS.2291, Psychrobacter_glaciei_S33_bc28__testmultiplegenomes.RAST.CDS.39, Psychrobacter_glaciei_S33_bc28__testmultiplegenomes.RAST.CDS.1809